# Methionine Metabolism (SMP0087483, PW088502)

Organism: Caenorhabditis elegans
Category: Metabolite Pathway / Metabolic
Propagated by homology from SMP0000033

## Description
Methionine metabolism is a process that is necessary for humans. Methionine metabolism in mammals happens within two pathways, a methionine cycle and a transsulfuration sequence. These pathways have three common reactions with both pathways including the transformation of methionine to S-adenosylmethionine (SAM), the use of SAM in many different transmethylation reactions resulting in a methylated product plus S-adenosylhomocysteine, and the conversion of S-adenosylhomocysteine to produce the compounds homocysteine and adenosine. The reactions mentioned above not only produce cysteine, they also create a-ketobutyrate. This compound is then converted to succinyl-CoA through a three step process after being converted to propionyl-CoA. If the amino acids cysteine and methionine are available in enough quantity, the pathway will accumulate SAM and this will in turn encourage the production of cysteine and a-ketobutyrate, which are both glucogenic, through cystathionine synthase. When there is a lack of methionine, there is a decrease in the production of SAM, which limits cystathionine synthase activity.

## Reactions
1. L-Homoserine + L-Serine => L-Cystathionine + Water; catalysed by Cystathionine beta-synthase (cysl-1); EC 4.2.1.22; in Cytosol
2. L-Cystathionine + Water => L-Cysteine + 2-Ketobutyric acid; catalysed by Cystathionine gamma-lyase (cth-2); EC 4.4.1.1; in Cytosol
3. L-Cystathionine => Homocysteine; catalysed by Betaine--homocysteine S-methyltransferase 1; EC 2.1.1.5; in Cytosol
4. L-Serine + Homocysteine => Water + L-Cystathionine; catalysed by Cystathionine beta-synthase (cysl-1); EC 4.2.1.22; in Cytosol
5. S-Adenosylmethionine => Carbon dioxide + S-Adenosylmethioninamine; catalysed by S-adenosylmethionine decarboxylase proenzyme (smd-1); EC 4.1.1.50; in Cytosol
6. S-Adenosylmethioninamine + Putrescine => 5'-Methylthioadenosine + Spermidine; catalysed by Spermidine synthase (spds-1); EC 2.5.1.16; in Cytosol
7. Phosphate + 5'-Methylthioadenosine => 5-Methylthioribose 1-phosphate + L-Methionine; catalysed by S-methyl-5'-thioadenosine phosphorylase (B0228.7); EC 2.4.2.28; in Cytosol
8. Oxygen + L-Methionine + Water => 2-Oxo-4-methylthiobutanoic acid + Ammonia + Hydrogen peroxide; EC 1.4.3.2; in Cytosol
9. L-Methionine + oxidized thioredoxin => Methionine sulfoxide + reduced thioredoxin; catalysed by Uncharacterized protein (F44E2.6); EC 1.8.4.-; in Mitochondrion
10. L-Methionine + oxidized thioredoxin => Methionine sulfoxide + reduced thioredoxin; catalysed by Uncharacterized protein F44E2.6 (F44E2.6); EC 1.8.4.-; in Mitochondrion
11. tRNA(Met) + Adenosine triphosphate + L-Methionine => Adenosine monophosphate + Pyrophosphate + L-Methionyl-tRNA(Met); catalysed by Methionine--tRNA ligase, cytoplasmic (mars-1); EC 6.1.1.10; in Cytosol
12. L-Methionyl-tRNA(Met) + 10-Formyltetrahydrofolate => Tetrahydrofolic acid + N-formylmethionyl-tRNA(fMet); EC 2.1.2.9; in Cytosol
13. Tetrahydrofolic acid + L-Serine => Glycine + 5,10-Methylene-THF + Water; catalysed by Serine hydroxymethyltransferase, cytosolic (mel-32); EC 2.1.2.1; in Cytosol
14. NADH + 5,10-Methylene-THF => NAD + 5-Methyltetrahydrofolic acid; catalysed by Methylenetetrahydrofolate reductase; EC 1.5.1.20; in Cytosol
15. 5-Methyltetrahydrofolic acid + Homocysteine => Tetrahydrofolic acid + L-Methionine; catalysed by Probable methionine synthase (metr-1); EC 2.1.1.13; in Cytosol
16. Adenosine triphosphate + L-Methionine + Water => Phosphate + Pyrophosphate + S-Adenosylmethionine; catalysed by S-adenosylmethionine synthase (sams-3); EC 2.5.1.6; in Cytosol
17. S-Adenosylmethionine + Glycine => S-Adenosylhomocysteine + Sarcosine; EC 2.1.1.37; in Nucleus
18. S-Adenosylhomocysteine + Water => Adenosine + Homocysteine; catalysed by Adenosylhomocysteinase (ahcy-1); EC 3.3.1.1; in Cytosol
19. Choline + Acceptor => Reduced acceptor + Betaine; catalysed by Uncharacterized protein (chdh-1); EC 1.1.99.1; in Mitochondrion
20. Betaine + Homocysteine => Dimethylglycine + L-Methionine; catalysed by Betaine--homocysteine S-methyltransferase 1; EC 2.1.1.5; in Cytosol

## Linked pathways
Sulfate/Sulfite Metabolism (SMP0000041) via Homocysteine; Glycine and Serine Metabolism (SMP0000004) via L-Homoserine; Cysteine Metabolism (SMP0000013) via L-Cysteine

## Proteins
Putative cystathionine gamma-lyase 2 (cth-2, P55216); Adenosylhomocysteinase (ahcy-1, P27604); Cysteine synthase 1 (cysl-1, Q93244); Probable S-adenosylmethionine synthase 3 (sams-3, P50305); Methionine--tRNA ligase, cytoplasmic (mars-1, Q20970); Uncharacterized protein (F44E2.6, Q1W0S5); Uncharacterized protein F44E2.6 (F44E2.6, P34436); Probable methionine synthase (metr-1, Q09582); Uncharacterized protein (chdh-1, Q18429); Serine hydroxymethyltransferase (mel-32, Q95QX8); S-methyl-5'-thioadenosine phosphorylase (B0228.7, Q09438); S-adenosylmethionine decarboxylase proenzyme (smd-1, O02655); Spermidine synthase (spds-1, G5EFG3)

## Metabolites
10-Formyltetrahydrofolate; 2-Ketobutyric acid; 2-Oxo-4-methylthiobutanoic acid; 5'-Methylthioadenosine; 5,10-Methylene-THF; 5-Methyltetrahydrofolic acid; 5-Methylthioribose 1-phosphate; Acceptor; Adenosine; Adenosine monophosphate; Adenosine triphosphate; Ammonia; Carbon dioxide; Choline; Dimethylglycine; Glycine; Homocysteine; Hydrogen peroxide; L-Cystathionine; L-Cysteine; L-Homoserine; L-Methionine; L-Serine; Methionine sulfoxide; NAD; NADH; Oxygen; Phosphate; Putrescine; Pyrophosphate; Reduced acceptor; S-Adenosylhomocysteine; S-Adenosylmethioninamine; S-Adenosylmethionine; Sarcosine; Spermidine; Tetrahydrofolic acid; Water; oxidized thioredoxin; reduced thioredoxin; Betaine

## References
PMID 9497323, PMID 9851916, PMID 21840852, PMID 22405203, PMID 9841864, PMID 19762559, PMID 16226262, PMID 8458573, PMID 7906398